# AQP12A
Organism: Homo sapiens
Evidence: text mining, prediction, high-throughput screens or automatic expansion of pathway diagrams; not curated as such by hand
Identifier: Q8IXF9
Protein name: Putative aquaporin-12A

Text-mined or predicted regulation:
- Transcription factors without a cited paper, each regulates transcription of AQP12A: CTCF, EGR1, FOXA1, MITF [PAZAR, DoRothEA confidence D]

Intercellular roles and location: intracellular, ion channel, peripheral, transmembrane, transporter